Organism: Brassica rapa
Source: MapMan bin assignment (PLAZA 5.0)

Genes assigned to this bin (22):
BraA01t00853Z, BraA01t00882Z, BraA01t01691Z, BraA01t03292Z, BraA02t05945Z, BraA02t06861Z, BraA02t07819Z, BraA03t10614Z, BraA03t14891Z, BraA03t14907Z, BraA04t16461Z, BraA07t31440Z, BraA08t33959Z, BraA08t34394Z, BraA09t36881Z, BraA09t37640Z, BraA09t37686Z, BraA09t42121Z, BraA09t42147Z, BraA10t42555Z, BraA10t43524Z, BraA10t45290Z

MapMan bin: Protein modification > phosphorylation > CK protein kinase superfamily > protein kinase (CKL)
Identifier: 18.4.4.1
Parent bin: Protein modification > phosphorylation > CK protein kinase superfamily
